Phosphatidylethanolamine biosynthesis in Naganishia liquefaciens

Class: Phospholipid metabolism. Proteins placed by automatic annotation (unreviewed entries).

Sub-pathway: phosphatidylethanolamine from CDP-diacylglycerol
Step 2 of 2: phosphatidylserine decarboxylase (EC 4.1.1.65). Genes: PSD1 (NliqN6_2159, A0A8H3TR88), PSD2 (NliqN6_2228, A0A8H3YFL4)
  a 1,2-diacyl-sn-glycero-3-phospho-L-serine + H(+) = a 1,2-diacyl-sn-glycero-3-phosphoethanolamine + CO2 [RHEA:20828]

Not placed at a step:
Other members. Genes: NliqN6_6152 (A0A8H3TYW4)
